# Porphyrin metabolism - Rickettsia monacensis
KEGG pathway rmc00860
Organism: Rickettsia monacensis (Prokaryotes > Bacteria > Alphaproteobacteria > Rickettsia)
Projected from a reference pathway through KEGG orthologs, so not all of it need apply to this organism.
Class: Metabolism > Metabolism of cofactors and vitamins

Porphyrins are a group of chemical compounds with the backbone ring structure consisting of four linked pyrrole units. Metal complexes of porphyrins, as well as those of corrinoids with the one-carbon shorter ring structure, play important biological roles. They include iron-containing heme, magnesium-containing chlorophyll, nickel-containing coenzyme F430 and cobalt-containing cobamide (such as vitamin B12 coenzyme) as shown in this map.

Heme biosynthesis, plants and bacteria, glutamate => heme (module M00121, partly present):
1. L-Glutamate => L-Glutamyl-tRNA(Glu). tRNA(Glu) + L-Glutamate + ATP <=> L-Glutamyl-tRNA(Glu) + Diphosphate + AMP (R05578, EC 6.1.1.17). Catalysed by glutamyl-tRNA synthetase: gltX1 (RMONA_07635), gltX (RMONA_04420).
2. L-Glutamyl-tRNA(Glu) => (S)-4-Amino-5-oxopentanoate. Reaction R04109. No gene is listed for this step.
3. (S)-4-Amino-5-oxopentanoate => 5-Aminolevulinate. Reaction R02272. No gene is listed for this step.
4. 5-Aminolevulinate => Porphobilinogen. 2 5-Aminolevulinate <=> Porphobilinogen + 2 H2O (R00036, EC 4.2.1.24). Catalysed by porphobilinogen synthase: hemB (RMONA_07160).
5. Porphobilinogen => Hydroxymethylbilane. 4 Porphobilinogen + H2O <=> Hydroxymethylbilane + 4 Ammonia (R00084, EC 2.5.1.61). Catalysed by hydroxymethylbilane synthase: hemC (RMONA_04970).
6. Hydroxymethylbilane => Uroporphyrinogen III. Reaction R03165. No gene is listed for this step.
7. Uroporphyrinogen III => Coproporphyrinogen III. Uroporphyrinogen III <=> Coproporphyrinogen III + 4 CO2 (R03197, EC 4.1.1.37). Catalysed by uroporphyrinogen decarboxylase: hemE (RMONA_02175).
8. Coproporphyrinogen III => Protoporphyrinogen IX. Coproporphyrinogen III + Oxygen <=> Protoporphyrinogen IX + 2 CO2 + 2 H2O (R03220, EC 1.3.3.3). Catalysed by coproporphyrinogen III oxidase: hemF (RMONA_02650).
9. Protoporphyrinogen IX => Protoporphyrin. Protoporphyrinogen IX + 3 Acceptor <=> Protoporphyrin + 3 Reduced acceptor (R12605, EC 1.3.99.-). Catalysed by protoporphyrinogen IX oxidase: RMONA_02165.
10. Protoporphyrin => Heme. Protoporphyrin + Fe2+ <=> Heme + 2 H+ (R00310, EC 4.98.1.1). Catalysed by protoporphyrin/coproporphyrin ferrochelatase: hemH (RMONA_02170).

Further reactions:
* Coproporphyrin III => Fe-coproporphyrin III. Fe-coproporphyrin III + 2 H+ <=> Coproporphyrin III + Fe2+ (R11329, EC 4.99.1.9). Catalysed by protoporphyrin/coproporphyrin ferrochelatase: hemH.
* Glycine => 5-Aminolevulinate. Succinyl-CoA + Glycine <=> 5-Aminolevulinate + CoA + CO2 (R00830, EC 2.3.1.37). Catalysed by 5-aminolevulinate synthase: hemA (RMONA_01440).
* Uroporphyrinogen I => Coproporphyrinogen I. Uroporphyrinogen I <=> Coproporphyrinogen I + 4 CO2 (R04972, EC 4.1.1.37). Catalysed by uroporphyrinogen decarboxylase: hemE.
* Heme => Heme O. Heme + H2O + trans,trans-Farnesyl diphosphate <=> Heme O + Diphosphate (R07411, EC 2.5.1.141). Catalysed by heme o synthase: ctaB (RMONA_07505).
* Heme O => Heme A. Heme O + H2O + 2 Acceptor <=> Heme A + 2 Reduced acceptor (R07412, EC 1.17.99.9). Catalysed by heme a synthase: ctaA (RMONA_04110).
